3,4-dihydroxybenzoate biosynthesis in Caballeronia humi

Class: Aromatic compound metabolism. Proteins placed by automatic annotation (unreviewed entries).

Sub-pathway: 3,4-dihydroxybenzoate from 3-dehydroquinate
Step 2 of 2: 3-dehydroshikimate dehydratase (EC 4.2.1.118). Genes: AWB65_02393 (A0A158GRB6), AWB65_03351 (A0A158HHR8)
  3-dehydroshikimate = 3,4-dihydroxybenzoate + H2O [RHEA:24848]
